Hexose metabolism in Marilutibacter alkalisoli

Class: Carbohydrate metabolism. Proteins placed by automatic annotation (unreviewed entries).

Member: aldose 1-epimerase (EC 5.1.3.3). Genes: FKV23_15060 (A0A514BV31)
  alpha-D-glucose = beta-D-glucose [RHEA:10264]
